Organism: Actinomadura kijaniata. Proteins placed by automatic annotation (unreviewed entries).

Sub-pathway: spermidine from putrescine
Step 1 of 1: spermidine synthase (EC 2.5.1.16). Genes: speE (HNR61_000287, A0A7W3QIQ5)
  S-adenosyl 3-(methylsulfanyl)propylamine + putrescine = S-methyl-5'-thioadenosine + spermidine + H(+) [RHEA:12721]

Pathway: spermidine biosynthesis (amine and polyamine biosynthesis) in Actinomadura kijaniata.
